Pathway: Ubiquinone and other terpenoid-quinone biosynthesis - Actomonas aquatica
KEGG pathway aaqw00130
Organism: Actomonas aquatica (Prokaryotes > Bacteria > Verrucomicrobiota > Actomonas)
Derived from the reference map by orthology, which does not show that the pathway is active here.
Only part of this genome's gene assignments is listed here.
Class: Metabolism > Metabolism of cofactors and vitamins

Reactions:
Isochorismate => 2-Succinyl-5-enolpyruvyl-6-hydroxy-3-cyclohexene-1-carboxylate. Isochorismate + 2-Oxoglutarate <=> 2-Succinyl-5-enolpyruvyl-6-hydroxy-3-cyclohexene-1-carboxylate + CO2 (R08165, EC 2.2.1.9). Catalysed by 2-succinyl-5-enolpyruvyl-6-hydroxy-3-cyclohexene-1-carboxylate synthase: menD (K1X11_002105).
2-Succinylbenzoate => 2-Succinylbenzoyl-CoA. ATP + 2-Succinylbenzoate + CoA <=> AMP + Diphosphate + 2-Succinylbenzoyl-CoA (R04030, EC 6.2.1.26). Catalysed by o-succinylbenzoate---CoA ligase: K1X11_004285.
2-Succinylbenzoyl-CoA <=> 1,4-Dihydroxy-2-naphthoyl-CoA. 2-Succinylbenzoyl-CoA <=> 1,4-Dihydroxy-2-naphthoyl-CoA + H2O (R07263, EC 4.1.3.36). Catalysed by naphthoate synthase: menB (K1X11_002125).
1,4-Dihydroxy-2-naphthoyl-CoA => 1,4-Dihydroxy-2-naphthoate. 1,4-Dihydroxy-2-naphthoyl-CoA + H2O <=> 1,4-Dihydroxy-2-naphthoate + CoA (R07262, EC 3.1.2.28). Catalysed by 1,4-dihydroxy-2-naphthoyl-CoA hydrolase: K1X11_004280.
2-Methoxy-6-all-trans-polyprenyl-1,4-benzoquinol => 5-Methoxy-2-methyl-3-(all-trans-polyprenyl)benzene-1,4-diol. S-Adenosyl-L-methionine + 2-Methoxy-6-all-trans-polyprenyl-1,4-benzoquinol <=> S-Adenosyl-L-homocysteine + 5-Methoxy-2-methyl-3-(all-trans-polyprenyl)benzene-1,4-diol (R09737, EC 2.1.1.201). Catalysed by demethylmenaquinone methyltransferase / 2-methoxy-6-polyprenyl-1,4-benzoquinol methylase: K1X11_005990.
Demethylmenaquinol => Menaquinol. Demethylmenaquinol + S-Adenosyl-L-methionine <=> Menaquinol + S-Adenosyl-L-homocysteine (R09736, EC 2.1.1.163). Catalysed by demethylmenaquinone methyltransferase / 2-methoxy-6-polyprenyl-1,4-benzoquinol methylase: K1X11_005990.
2-Polyprenyl-6-methoxy-1,4-benzoquinone + S-Adenosyl-L-methionine <=> 2-Polyprenyl-3-methyl-6-methoxy-1,4-benzoquinone + S-Adenosyl-L-homocysteine (R08774). Catalysed by demethylmenaquinone methyltransferase / 2-methoxy-6-polyprenyl-1,4-benzoquinol methylase: K1X11_005990.
